Organism: Kushneria avicenniae. Proteins placed by automatic annotation (unreviewed entries).

Sub-pathway: protein N(6)-(lipoyl)lysine from octanoyl-[acyl-carrier-protein]
Step 1 of 2: lipoyl(octanoyl) transferase (EC 2.3.1.181). Genes: lipB (SAMN05421848_0352, A0A1I1G6F8)
  octanoyl-[ACP] + L-lysyl-[protein] = N(6)-octanoyl-L-lysyl-[protein] + holo-[ACP] + H(+) [RHEA:17665]
Step 2 of 2: lipoyl synthase (EC 2.8.1.8). Genes: lipA (SAMN05421848_0351, A0A1I1FZJ2)
  [[Fe-S] cluster scaffold protein carrying a second [4Fe-4S](2+) cluster] + N(6)-octanoyl-L-lysyl-[protein] + 2 oxidized [2Fe-2S]-[ferredoxin] + 2 S-adenosyl-L-methionine + 4 H(+) = [[Fe-S] cluster scaffold protein] + N(6)-[(R)-dihydrolipoyl]-L-lysyl-[protein] + 4 Fe(3+) + 2 hydrogen sulfide + 2 5'-deoxyadenosine + 2 L-methionine + 2 reduced [2Fe-2S]-[ferredoxin] [RHEA:16585]

Pathway: protein lipoylation via endogenous pathway (protein modification) in Kushneria avicenniae.
